UDP-alpha-D-glucuronate biosynthesis in Bacillus thuringiensis

Class: Nucleotide-sugar biosynthesis. Proteins placed by automatic annotation (unreviewed entries).

Sub-pathway: UDP-alpha-D-glucuronate from UDP-alpha-D-glucose
Step 1 of 1: UDP-glucose 6-dehydrogenase (EC 1.1.1.22). Genes: CAB88_26980 (A0A1W6WVC6), CAB88_30025 (A0A1W6WXE1), CAB88_32105 (A0A1W6WYQ1)
  UDP-alpha-D-glucose + 2 NAD(+) + H2O = UDP-alpha-D-glucuronate + 2 NADH + 3 H(+) [RHEA:23596]
